Organism: Amniculicola lignicola CBS 123094. Proteins placed by automatic annotation (unreviewed entries).

Sub-pathway: glutathione from L-cysteine and L-glutamate
Step 1 of 2: glutamate--cysteine ligase (EC 6.3.2.2). Genes: P154DRAFT_457011 (A0A6A5WZI9)
  L-cysteine + L-glutamate + ATP = gamma-L-glutamyl-L-cysteine + ADP + phosphate + H(+) [RHEA:13285]
Step 2 of 2: glutathione synthase (EC 6.3.2.3). Genes: P154DRAFT_519413 (A0A6A5WWN4)
  gamma-L-glutamyl-L-cysteine + glycine + ATP = glutathione + ADP + phosphate + H(+) [RHEA:13557]

Not placed at a step:
Other members. Genes: P154DRAFT_483059 (A0A6A5WXC3)

Pathway: glutathione biosynthesis (sulfur metabolism) in Amniculicola lignicola CBS 123094.
